A KEGG organism pathway
Organism: Xenorhabdus budapestensis (Prokaryotes > Bacteria > Enterobacteria > Xenorhabdus)
The steps and any description are KEGG's general ones. This genome's genes are matched to them by orthology.

Reactions:
- L-Methionine => S-Adenosyl-L-methionine. Orthophosphate + Diphosphate + S-Adenosyl-L-methionine <=> ATP + L-Methionine + H2O (R00177, EC 2.5.1.6). Catalysed by S-adenosylmethionine synthetase: metK (HGO23_15800).
- 3-Dehydroshikimate => 3,5-Dehydroshikimate. 3-Dehydroshikimate + NADP+ <=> 3,5-Dehydroshikimate + NADPH + H+ (R12885, EC 1.1.1.25). Catalysed by shikimate dehydrogenase: aroE (HGO23_18405).

Name of this pathway: Biosynthesis of various plant secondary metabolites - Xenorhabdus budapestensis
KEGG pathway xbu00999
Class: Metabolism > Biosynthesis of other secondary metabolites
